One subsystem of EMBL GEMs Rhodoferax saidenbachensis DSM 22694, a genome-scale metabolic model of Rhodoferax saidenbachensis DSM 22694: 123 reactions and 51 genes.
The model file names no subsystems; reactions are grouped by the subsystem or pathway that their identifiers have in BiGG, VMH, KEGG or MetaCyc, so a group may be only a fragment of its pathway.

1. 3-oxoacyl-[acyl-carrier-protein] reductase (n-C4:0), EC 1.1.1.100
   Acetoacetyl-ACP + H+ + NADPH <-> (3R)-3-Hydroxyacyl-[acyl-carrier protein] + NADP+  (cytosol)
   Genes: WP_029705329.1 or WP_029705393.1 or WP_029707633.1 or WP_029709108.1 or WP_029709495.1 or WP_037248134.1

2. 3-hydroxyacyl-[acyl-carrier-protein] dehydratase (n-C4:0), EC 4.2.1.58
   (3R)-3-Hydroxyacyl-[acyl-carrier protein] -> But-2-enoyl-[acyl-carrier protein] + H2O  (cytosol)
   Genes: WP_029705880.1

3. Enoyl-[acyl-carrier-protein] reductase (NADH) (n-C4:0), EC 2.3.1.-
   But-2-enoyl-[acyl-carrier protein] + H+ + NADH -> Butyryl-ACP (n-C4:0ACP) + NAD+  (cytosol)
   Genes: WP_029709545.1

4. 3-oxoacyl-[acyl-carrier-protein] synthase (n-C6:0), EC 2.3.1.86
   Butyryl-ACP (n-C4:0ACP) + H+ + Malonyl-[acyl-carrier protein] -> 3-Oxohexanoyl-[acyl-carrier protein] + Acyl carrier protein + CO2  (cytosol)
   Genes: WP_029706439.1 or WP_029706444.1 or WP_029709106.1 or WP_029709110.1

5. 3-oxoacyl-[acyl-carrier-protein] reductase (n-C6:0), EC 2.3.1.86
   3-Oxohexanoyl-[acyl-carrier protein] + H+ + NADPH <-> (R)-3-Hydroxyhexanoyl-[acyl-carrier protein] + NADP+  (cytosol)
   Genes: WP_029705329.1 or WP_029705393.1 or WP_029707633.1 or WP_029709108.1 or WP_029709495.1 or WP_037248134.1

6. 3-hydroxyacyl-[acyl-carrier-protein] dehydratase (n-C6:0), EC 4.2.1.59
   (R)-3-Hydroxyhexanoyl-[acyl-carrier protein] -> H2O + Trans-Hex-2-enoyl-[acyl-carrier protein]  (cytosol)
   Genes: WP_029705880.1

7. Enoyl-[acyl-carrier-protein] reductase (NADH) (n-C6:0), EC 2.3.1.-
   H+ + NADH + Trans-Hex-2-enoyl-[acyl-carrier protein] -> Hexanoyl-ACP (n-C6:0ACP) + NAD+  (cytosol)
   Genes: WP_029709545.1

8. 3-oxoacyl-[acyl-carrier-protein] synthase (n-C8:0), EC 2.3.1.86
   H+ + Hexanoyl-ACP (n-C6:0ACP) + Malonyl-[acyl-carrier protein] -> 3-Oxooctanoyl-[acyl-carrier protein] + Acyl carrier protein + CO2  (cytosol)
   Genes: WP_029706439.1 or WP_029706444.1 or WP_029709106.1 or WP_029709110.1

9. 3-oxoacyl-[acyl-carrier-protein] reductase (n-C8:0), EC 2.3.1.86
   3-Oxooctanoyl-[acyl-carrier protein] + H+ + NADPH <-> (R)-3-Hydroxyoctanoyl-[acyl-carrier protein] + NADP+  (cytosol)
   Genes: WP_029705329.1 or WP_029705393.1 or WP_029707633.1 or WP_029709108.1 or WP_029709495.1 or WP_037248134.1

10. 3-hydroxyacyl-[acyl-carrier-protein] dehydratase (n-C8:0), EC 4.2.1.59
   (R)-3-Hydroxyoctanoyl-[acyl-carrier protein] -> H2O + Trans-Oct-2-enoyl-[acyl-carrier protein]  (cytosol)
   Genes: WP_029705880.1

11. Enoyl-[acyl-carrier-protein] reductase (NADH) (n-C8:0), EC 2.3.1.-
   H+ + NADH + Trans-Oct-2-enoyl-[acyl-carrier protein] -> NAD+ + Octanoyl-ACP (n-C8:0ACP)  (cytosol)
   Genes: WP_029709545.1

12. 3-oxoacyl-[acyl-carrier-protein] synthase (n-C10:0), EC 2.3.1.86
   H+ + Malonyl-[acyl-carrier protein] + Octanoyl-ACP (n-C8:0ACP) -> 3-Oxodecanoyl-[acyl-carrier protein] + Acyl carrier protein + CO2  (cytosol)
   Genes: WP_029706439.1 or WP_029706444.1 or WP_029709106.1 or WP_029709110.1

13. 3-oxoacyl-[acyl-carrier-protein] reductase (n-C10:0), EC 2.3.1.86
   3-Oxodecanoyl-[acyl-carrier protein] + H+ + NADPH <-> (R)-3-Hydroxydecanoyl-[acyl-carrier protein] + NADP+  (cytosol)
   Genes: WP_029705329.1 or WP_029705393.1 or WP_029707633.1 or WP_029709108.1 or WP_029709495.1 or WP_037248134.1

14. 3-hydroxyacyl-[acyl-carrier-protein] dehydratase (n-C10:0), EC 4.2.1.59
   (R)-3-Hydroxydecanoyl-[acyl-carrier protein] -> H2O + Trans-Dec-2-enoyl-[acyl-carrier protein]  (cytosol)
   Genes: WP_029705880.1

15. Enoyl-[acyl-carrier-protein] reductase (NADH) (n-C10:0), EC 2.3.1.-
   H+ + NADH + Trans-Dec-2-enoyl-[acyl-carrier protein] -> Decanoyl-ACP (n-C10:0ACP) + NAD+  (cytosol)
   Genes: WP_029709545.1

16. 3-oxoacyl-[acyl-carrier-protein] synthase (n-C12:0), EC 2.3.1.86
   Decanoyl-ACP (n-C10:0ACP) + H+ + Malonyl-[acyl-carrier protein] -> 3-Oxododecanoyl-[acyl-carrier protein] + Acyl carrier protein + CO2  (cytosol)
   Genes: WP_029706439.1 or WP_029706444.1 or WP_029709106.1 or WP_029709110.1

17. 3-oxoacyl-[acyl-carrier-protein] reductase (n-C12:0), EC 2.3.1.86
   3-Oxododecanoyl-[acyl-carrier protein] + H+ + NADPH <-> (R)-3-Hydroxydodecanoyl-[acyl-carrier protein] + NADP+  (cytosol)
   Genes: WP_029705329.1 or WP_029705393.1 or WP_029707633.1 or WP_029709108.1 or WP_029709495.1 or WP_037248134.1

18. 3-hydroxyacyl-[acyl-carrier-protein] dehydratase (n-C12:0), EC 4.2.1.59
   (R)-3-Hydroxydodecanoyl-[acyl-carrier protein] -> H2O + Trans-Dodec-2-enoyl-[acyl-carrier protein]  (cytosol)
   Genes: WP_029705880.1

19. Enoyl-[acyl-carrier-protein] reductase (NADH) (n-C12:0), EC 2.3.1.-
   H+ + NADH + Trans-Dodec-2-enoyl-[acyl-carrier protein] -> Dodecanoyl-ACP (n-C12:0ACP) + NAD+  (cytosol)
   Genes: WP_029709545.1

20. 3-oxoacyl-[acyl-carrier-protein] synthase (n-C14:0), EC 2.3.1.86
   Dodecanoyl-ACP (n-C12:0ACP) + H+ + Malonyl-[acyl-carrier protein] -> 3-Oxotetradecanoyl-[acyl-carrier protein] + Acyl carrier protein + CO2  (cytosol)
   Genes: WP_029706439.1 or WP_029706444.1 or WP_029709106.1 or WP_029709110.1

21. 3-oxoacyl-[acyl-carrier-protein] reductase (n-C14:0), EC 2.3.1.86
   3-Oxotetradecanoyl-[acyl-carrier protein] + H+ + NADPH <-> (R)-3-Hydroxytetradecanoyl-[acyl-carrier protein] + NADP+  (cytosol)
   Genes: WP_029705329.1 or WP_029705393.1 or WP_029707633.1 or WP_029709108.1 or WP_029709495.1 or WP_037248134.1

22. 3-hydroxyacyl-[acyl-carrier-protein] dehydratase (n-C14:0), EC 4.2.1.59
   (R)-3-Hydroxytetradecanoyl-[acyl-carrier protein] -> H2O + Trans-Tetradec-2-enoyl-[acyl-carrier protein]  (cytosol)
   Genes: WP_029705880.1

23. Enoyl-[acyl-carrier-protein] reductase (NADH) (n-C14:0), EC 2.3.1.-
   H+ + NADH + Trans-Tetradec-2-enoyl-[acyl-carrier protein] -> Myristoyl-ACP (n-C14:0ACP) + NAD+  (cytosol)
   Genes: WP_029709545.1

24. 3-oxoacyl-[acyl-carrier-protein] synthase (n-C16:0), EC 2.3.1.86
   H+ + Malonyl-[acyl-carrier protein] + Myristoyl-ACP (n-C14:0ACP) -> 3-Oxohexadecanoyl-[acyl-carrier protein] + Acyl carrier protein + CO2  (cytosol)
   Genes: WP_029706439.1 or WP_029706444.1 or WP_029709106.1 or WP_029709110.1

25. 3-oxoacyl-[acyl-carrier-protein] reductase (n-C16:0), EC 2.3.1.86
   3-Oxohexadecanoyl-[acyl-carrier protein] + H+ + NADPH <-> R-3-hydroxypalmitoyl-[acyl-carrier protein] + NADP+  (cytosol)
   Genes: WP_029705329.1 or WP_029705393.1 or WP_029707633.1 or WP_029709108.1 or WP_029709495.1 or WP_037248134.1

26. 3-hydroxyacyl-[acyl-carrier-protein] dehydratase (n-C16:0), EC 4.2.1.59
   R-3-hydroxypalmitoyl-[acyl-carrier protein] -> H2O + Trans-Hexadec-2-enoyl-[acyl-carrier protein]  (cytosol)
   Genes: WP_029705880.1

27. Enoyl-[acyl-carrier-protein] reductase (NADH) (n-C16:0), EC 1.3.1.9
   H+ + NADH + Trans-Hexadec-2-enoyl-[acyl-carrier protein] -> NAD+ + Palmitoyl-ACP (n-C16:0ACP)  (cytosol)
   Genes: WP_029709545.1

28. 3-oxoacyl-[acyl-carrier-protein] synthase (n-C18:0), EC 2.3.1.41
   H+ + Malonyl-[acyl-carrier protein] + Palmitoyl-ACP (n-C16:0ACP) -> 3-Oxooctadecanoyl-[acyl-carrier protein] + Acyl carrier protein + CO2  (cytosol)
   Genes: WP_029706439.1 or WP_029706444.1 or WP_029709106.1 or WP_029709110.1

29. 3-oxoacyl-[acyl-carrier-protein] reductase (n-C18:0), EC 1.1.1.100
   3-Oxooctadecanoyl-[acyl-carrier protein] + H+ + NADPH <-> (R)-3-Hydroxyoctadecanoyl-[acyl-carrier protein] + NADP+  (cytosol)
   Genes: WP_029705329.1 or WP_029705393.1 or WP_029707633.1 or WP_029709108.1 or WP_029709495.1 or WP_037248134.1

30. 3-hydroxyacyl-[acyl-carrier-protein] dehydratase (n-C18:0), EC 4.2.1.61
   (R)-3-Hydroxyoctadecanoyl-[acyl-carrier protein] -> H2O + Trans-octadec-2-enoyl-[acyl-carrier protein]  (cytosol)
   Genes: WP_029705880.1

31. Enoyl-[acyl-carrier-protein] reductase (NADH) (n-C18:0), EC 1.3.1.9
   H+ + NADH + Trans-octadec-2-enoyl-[acyl-carrier protein] -> NAD+ + Octadecanoyl-ACP (n-C18:0ACP)  (cytosol)
   Genes: WP_029709545.1

32. Enoyl-[acyl-carrier-protein] reductase (NADPH) (n-C18:0), EC 1.3.1.10
   H+ + NADPH + Trans-octadec-2-enoyl-[acyl-carrier protein] -> NADP+ + Octadecanoyl-ACP (n-C18:0ACP)  (cytosol)
   Genes: WP_029709545.1

33. Acyl-[acyl-carrier-protein] synthetase (n-C14:0), EC 6.2.1.20
   Acyl carrier protein + ATP + Tetradecanoate (n-C14:0) -> AMP + Myristoyl-ACP (n-C14:0ACP) + Diphosphate  (cytosol)
   Genes: WP_029706453.1 and WP_029709107.1

34. Acyl-[acyl-carrier-protein] synthetase  (n-C14:1), EC 6.2.1.20
   Acyl carrier protein + ATP + Tetradecenoate (n-C14:1) -> AMP + Diphosphate + Cis-tetradec-7-enoyl-[acyl-carrier protein] (n-C14:1)  (cytosol)
   Genes: WP_029706453.1 and WP_029709107.1

35. 3-oxoacyl-[acyl-carrier-protein] synthase (n-C16:1), EC 2.3.1.41
   H+ + Malonyl-[acyl-carrier protein] + Cis-tetradec-7-enoyl-[acyl-carrier protein] (n-C14:1) -> 3-oxo-cis-palm-9-eoyl-[acyl-carrier protein] + Acyl carrier protein + CO2  (cytosol)
   Genes: WP_029706439.1 or WP_029706444.1 or WP_029709106.1 or WP_029709110.1

36. 3-oxoacyl-[acyl-carrier-protein] reductase (n-C16:1), EC 1.1.1.100
   3-oxo-cis-palm-9-eoyl-[acyl-carrier protein] + H+ + NADPH -> (R)-3-hydroxy-cis-palm-9-eoyl-[acyl-carrier protein] + NADP+  (cytosol)
   Genes: WP_029705329.1 or WP_029705393.1 or WP_029707633.1 or WP_029709108.1 or WP_029709495.1 or WP_037248134.1

37. 3-hydroxyacyl-[acyl-carrier-protein] dehydratase (n-C16:1), EC 4.2.1.61
   (R)-3-hydroxy-cis-palm-9-eoyl-[acyl-carrier protein] -> H2O + Trans-3-cis-9-palmitoleoyl-[acyl-carrier protein]  (cytosol)
   Genes: WP_029705880.1

38. Enoyl-[acyl-carrier-protein] reductase (NADH) (n-C16:1), EC 1.3.1.9
   H+ + NADH + Trans-3-cis-9-palmitoleoyl-[acyl-carrier protein] -> Cis-hexadec-9-enoyl-[acyl-carrier protein] (n-C16:1) + NAD+  (cytosol)
   Genes: WP_029709545.1

39. 3-oxoacyl-[acyl-carrier-protein] synthase (n-C18:1), EC 2.3.1.179
   H+ + Cis-hexadec-9-enoyl-[acyl-carrier protein] (n-C16:1) + Malonyl-[acyl-carrier protein] -> 3-oxo-cis-vacc-11-enoyl-[acyl-carrier protein] + Acyl carrier protein + CO2  (cytosol)
   Genes: WP_029706439.1 or WP_029706444.1 or WP_029709106.1 or WP_029709110.1

40. 3-oxoacyl-[acyl-carrier-protein] reductase (n-C18:1), EC 1.1.1.100
   3-oxo-cis-vacc-11-enoyl-[acyl-carrier protein] + H+ + NADPH -> (R)-3-hydroxy-cis-vacc-11-enoyl-[acyl-carrier protein] + NADP+  (cytosol)
   Genes: WP_029705329.1 or WP_029705393.1 or WP_029707633.1 or WP_029709108.1 or WP_029709495.1 or WP_037248134.1

41. 3-hydroxyacyl-[acyl-carrier-protein] dehydratase (n-C18:1), EC 4.2.1.61
   (R)-3-hydroxy-cis-vacc-11-enoyl-[acyl-carrier protein] -> H2O + Trans-3-cis-11-vacceoyl-[acyl-carrier protein]  (cytosol)
   Genes: WP_029705880.1

42. Enoyl-[acyl-carrier-protein] reductase (NADH) (n-C18:1), EC 1.3.1.9
   H+ + NADH + Trans-3-cis-11-vacceoyl-[acyl-carrier protein] -> NAD+ + Cis-octadec-11-enoyl-[acyl-carrier protein] (n-C18:1)  (cytosol)
   Genes: WP_029709545.1

43. Enoyl-[acyl-carrier-protein] reductase (NADPH) (n-C18:1), EC 1.3.1.10
   H+ + NADPH + Trans-3-cis-11-vacceoyl-[acyl-carrier protein] -> NADP+ + Cis-octadec-11-enoyl-[acyl-carrier protein] (n-C18:1)  (cytosol)
   Genes: WP_029709545.1

44. Acyl-[acyl-carrier-protein] synthetase  (n-C16:0), EC 6.2.1.20
   Acyl carrier protein + ATP + Hexadecanoate (n-C16:0) -> AMP + Palmitoyl-ACP (n-C16:0ACP) + Diphosphate  (cytosol)
   Genes: WP_029706453.1 and WP_029709107.1

45. Acyl-[acyl-carrier-protein] synthetase  (n-C16:1)
   Acyl carrier protein + ATP + Hexadecenoate (n-C16:1) -> AMP + Cis-hexadec-9-enoyl-[acyl-carrier protein] (n-C16:1) + Diphosphate  (cytosol)
   Genes: WP_029706453.1 and WP_029709107.1

46. Acyl-[acyl-carrier-protein] synthetase  (n-C18:1)
   Acyl carrier protein + ATP + Octadecenoate (n-C18:1) -> AMP + Cis-octadec-11-enoyl-[acyl-carrier protein] (n-C18:1) + Diphosphate  (cytosol)
   Genes: WP_029706453.1 and WP_029709107.1

47. Acyl-[acyl-carrier-protein] synthetase  (n-C18:0), EC 6.2.1.20
   Acyl carrier protein + ATP + Octadecanoate (n-C18:0) -> AMP + Octadecanoyl-ACP (n-C18:0ACP) + Diphosphate  (cytosol)
   Genes: WP_029706453.1 and WP_029709107.1

48. Acyl-[acyl-carrier-protein] synthetase  (n-C12:0), EC 6.2.1.
   Acyl carrier protein + ATP + Dodecanoate (n-C12:0) -> AMP + Dodecanoyl-ACP (n-C12:0ACP) + Diphosphate  (cytosol)
   Genes: WP_029706453.1 and WP_029709107.1

49. Acyl-[acyl-carrier-protein] synthetase  (n-C10:0), EC 6.2.1.20
   Acyl carrier protein + ATP + Decanoate (n-C10:0) -> AMP + Decanoyl-ACP (n-C10:0ACP) + Diphosphate  (cytosol)
   Genes: WP_029706453.1 and WP_029709107.1

50. Acyl-[acyl-carrier-protein] synthetase  (n-C8:0), EC 6.2.1.
   Acyl carrier protein + ATP + Octanoate (n-C8:0) -> AMP + Octanoyl-ACP (n-C8:0ACP) + Diphosphate  (cytosol)
   Genes: WP_029706453.1 and WP_029709107.1

51. Enoyl-[acyl-carrier-protein] reductase (NADPH) (n-C16:1), EC 1.3.1.10
   H+ + NADPH + Trans-3-cis-9-palmitoleoyl-[acyl-carrier protein] -> Cis-hexadec-9-enoyl-[acyl-carrier protein] (n-C16:1) + NADP+  (cytosol)
   Genes: WP_029709545.1

52. Enoyl-[acyl-carrier-protein] reductase (NADPH) (n-C16:0), EC 1.3.1.10
   H+ + NADPH + Trans-Hexadec-2-enoyl-[acyl-carrier protein] -> NADP+ + Palmitoyl-ACP (n-C16:0ACP)  (cytosol)
   Genes: WP_029709545.1

53. Enoyl-[acyl-carrier-protein] reductase (NADPH) (n-C14:0), EC 2.3.1.86
   H+ + NADPH + Trans-Tetradec-2-enoyl-[acyl-carrier protein] -> Myristoyl-ACP (n-C14:0ACP) + NADP+  (cytosol)
   Genes: WP_029709545.1

54. Enoyl-[acyl-carrier-protein] reductase (NADPH) (n-C12:0), EC 2.3.1.86
   H+ + NADPH + Trans-Dodec-2-enoyl-[acyl-carrier protein] -> Dodecanoyl-ACP (n-C12:0ACP) + NADP+  (cytosol)
   Genes: WP_029709545.1

55. Enoyl-[acyl-carrier-protein] reductase (NADPH) (n-C10:0), EC 2.3.1.86
   H+ + NADPH + Trans-Dec-2-enoyl-[acyl-carrier protein] -> Decanoyl-ACP (n-C10:0ACP) + NADP+  (cytosol)
   Genes: WP_029709545.1

56. Trans-2-decenoyl-ACP isomerase
   Trans-Dec-2-enoyl-[acyl-carrier protein] <-> Cis-dec-3-enoyl-[acyl-carrier protein] (n-C10:1)  (cytosol)

57. 3-oxoacyl-[acyl-carrier-protein] synthase (n-C12:1), EC 2.3.1.41
   Cis-dec-3-enoyl-[acyl-carrier protein] (n-C10:1) + H+ + Malonyl-[acyl-carrier protein] -> 3-oxo-cis-dodec-5-enoyl-[acyl-carrier protein] + Acyl carrier protein + CO2  (cytosol)
   Genes: WP_029706439.1 or WP_029706444.1 or WP_029709106.1 or WP_029709110.1

58. 3-oxoacyl-[acyl-carrier-protein] reductase (n-C12:1), EC 1.1.1.100
   3-oxo-cis-dodec-5-enoyl-[acyl-carrier protein] + H+ + NADPH -> (R)-3-hydroxy-cis-dodec-5-enoyl-[acyl-carrier protein] + NADP+  (cytosol)
   Genes: WP_029705329.1 or WP_029705393.1 or WP_029707633.1 or WP_029709108.1 or WP_029709495.1 or WP_037248134.1

59. 3-hydroxyacyl-[acyl-carrier-protein] dehydratase (n-C12:1), EC 4.2.1.61
   (R)-3-hydroxy-cis-dodec-5-enoyl-[acyl-carrier protein] -> H2O + Trans-3-cis-5-dodecenoyl-[acyl-carrier protein]  (cytosol)
   Genes: WP_029705880.1

60. Enoyl-[acyl-carrier-protein] reductase (NADH) (n-C12:1), EC 1.3.1.9
   H+ + NADH + Trans-3-cis-5-dodecenoyl-[acyl-carrier protein] -> Cis-dodec-5-enoyl-[acyl-carrier protein] (n-C12:1) + NAD+  (cytosol)
   Genes: WP_029709545.1

61. 3-oxoacyl-[acyl-carrier-protein] synthase (n-C14:1), EC 2.3.1.41
   Cis-dodec-5-enoyl-[acyl-carrier protein] (n-C12:1) + H+ + Malonyl-[acyl-carrier protein] -> 3-oxo-cis-myristol-7-eoyl-[acyl-carrier protein] + Acyl carrier protein + CO2  (cytosol)
   Genes: WP_029706439.1 or WP_029706444.1 or WP_029709106.1 or WP_029709110.1

62. 3-oxoacyl-[acyl-carrier-protein] reductase (n-C14:1), EC 1.1.1.100
   3-oxo-cis-myristol-7-eoyl-[acyl-carrier protein] + H+ + NADPH -> (R)-3-hydroxy-cis-myristol-7-eoyl-[acyl-carrier protein] + NADP+  (cytosol)
   Genes: WP_029705329.1 or WP_029705393.1 or WP_029707633.1 or WP_029709108.1 or WP_029709495.1 or WP_037248134.1

63. 3-hydroxyacyl-[acyl-carrier-protein] dehydratase (n-C14:1), EC 4.2.1.61
   (R)-3-hydroxy-cis-myristol-7-eoyl-[acyl-carrier protein] -> H2O + Trans-3-cis-7-myristoleoyl-[acyl-carrier protein]  (cytosol)
   Genes: WP_029705880.1

64. Enoyl-[acyl-carrier-protein] reductase (NADH) (n-C14:1), EC 1.3.1.9
   H+ + NADH + Trans-3-cis-7-myristoleoyl-[acyl-carrier protein] -> NAD+ + Cis-tetradec-7-enoyl-[acyl-carrier protein] (n-C14:1)  (cytosol)
   Genes: WP_029709545.1

65. Enoyl-[acyl-carrier-protein] reductase (NADPH) (n-C14:1), EC 1.3.1.10
   H+ + NADPH + Trans-3-cis-7-myristoleoyl-[acyl-carrier protein] -> NADP+ + Cis-tetradec-7-enoyl-[acyl-carrier protein] (n-C14:1)  (cytosol)
   Genes: WP_029709545.1

66. Enoyl-[acyl-carrier-protein] reductase (NADPH) (n-C12:1), EC 1.3.1.10
   H+ + NADPH + Trans-3-cis-5-dodecenoyl-[acyl-carrier protein] -> Cis-dodec-5-enoyl-[acyl-carrier protein] (n-C12:1) + NADP+  (cytosol)
   Genes: WP_029709545.1

67. Enoyl-[acyl-carrier-protein] reductase (NADPH) (n-C8:0), EC 2.3.1.86
   H+ + NADPH + Trans-Oct-2-enoyl-[acyl-carrier protein] -> NADP+ + Octanoyl-ACP (n-C8:0ACP)  (cytosol)
   Genes: WP_029709545.1

68. Enoyl-[acyl-carrier-protein] reductase (NADPH) (n-C6:0), EC 2.3.1.86
   H+ + NADPH + Trans-Hex-2-enoyl-[acyl-carrier protein] -> Hexanoyl-ACP (n-C6:0ACP) + NADP+  (cytosol)
   Genes: WP_029709545.1

69. Enoyl-[acyl-carrier-protein] reductase (NADPH) (n-C4:0), EC 2.3.1.86
   But-2-enoyl-[acyl-carrier protein] + H+ + NADPH -> Butyryl-ACP (n-C4:0ACP) + NADP+  (cytosol)
   Genes: WP_029709545.1

70. D-alanine-D-alanine ligase (reversible), EC 6.3.2.4
   2 D-Alanine + ATP <-> ADP + D-Alanyl-D-alanine + H+ + Phosphate  (cytosol)
   Genes: WP_029707803.1

71. UDP-N-acetylmuramoyl-L-alanyl-D-glutamyl-meso-2,6-diaminopimeloyl-D-alanyl-D-alanine synthetase, EC 6.3.2.10
   D-Alanyl-D-alanine + ATP + UDP-N-acetylmuramoyl-L-alanyl-D-gamma-glutamyl-meso-2,6-diaminopimelate -> ADP + H+ + Phosphate + UDP-N-acetylmuramoyl-L-alanyl-D-glutamyl-meso-2,6-diaminopimeloyl-D-alanyl-D-alanine  (cytosol)
   Genes: WP_029707809.1

72. Phospho-N-acetylmuramoyl-pentapeptide-transferase (meso-2,6-diaminopimelate), EC 2.7.8.13
   Undecaprenyl phosphate + UDP-N-acetylmuramoyl-L-alanyl-D-glutamyl-meso-2,6-diaminopimeloyl-D-alanyl-D-alanine -> Undecaprenyl-diphospho-N-acetylmuramoyl-L-alanyl-D-glutamyl-meso-2,6-diaminopimeloyl-D-alanyl-D-alanine + UMP  (cytosol)
   Genes: WP_029707808.1

73. UDP-N-acetylglucosamine-N-acetylmuramyl-(pentapeptide)pyrophosphoryl-undecaprenol N-acetylglucosamine transferase, EC 2.4.1.227
   UDP-N-acetyl-D-glucosamine + Undecaprenyl-diphospho-N-acetylmuramoyl-L-alanyl-D-glutamyl-meso-2,6-diaminopimeloyl-D-alanyl-D-alanine -> H+ + Undecaprenyl-diphospho-N-acetylmuramoyl-(N-acetylglucosamine)-L-ala-D-glu-meso-2,6-diaminopimeloyl-D-ala-D-ala + UDP  (cytosol)
   Genes: WP_029707805.1

74. Ethanolamine ammonia-lyase, EC 4.3.1.7
   Ethanolamine -> Acetaldehyde + Ammonium  (cytosol)
   Genes: WP_029707839.1 and WP_029707840.1

75. Fatty-acid-CoA ligase (decanoate transport via vectoral Co-A coupling)
   ATP [cytosol] + CoA [cytosol] + Decanoate (n-C10:0) [periplasm] + H+ [periplasm] -> AMP [cytosol] + Decanoyl-CoA (n-C10:0CoA) [cytosol] + H+ [cytosol] + Diphosphate [cytosol]
   Genes: WP_029705763.1 or WP_029705996.1 or WP_029706618.1 or WP_029707473.1 or WP_076069272.1 or WP_083664576.1

76. Fatty-acid-CoA thioesterase (decanoate), EC 3.1.2.2
   Decanoyl-CoA (n-C10:0CoA) + H2O -> CoA + Decanoate (n-C10:0) + H+  (cytosol)
   Genes: WP_081708565.1

77. Fatty-acid-CoA ligase (dodecanoate transport via vectoral Co-A coupling)
   ATP [cytosol] + CoA [cytosol] + Dodecanoate (n-C12:0) [periplasm] + H+ [periplasm] -> AMP [cytosol] + Dodecanoyl-CoA (n-C12:0CoA) [cytosol] + H+ [cytosol] + Diphosphate [cytosol]
   Genes: WP_029705763.1 or WP_029705996.1 or WP_029706618.1 or WP_029707473.1 or WP_076069272.1 or WP_083664576.1

78. Fatty-acid-CoA thioesterase (dodecanoate), EC 3.1.2.2
   Dodecanoyl-CoA (n-C12:0CoA) + H2O -> CoA + Dodecanoate (n-C12:0) + H+  (cytosol)
   Genes: WP_081708565.1

79. Fatty-acid-CoA ligase (tetradecanoate transport via vectoral Co-A coupling)
   ATP [cytosol] + CoA [cytosol] + H+ [periplasm] + Tetradecanoate (n-C14:0) [periplasm] -> AMP [cytosol] + H+ [cytosol] + Diphosphate [cytosol] + Tetradecanoyl-CoA (n-C14:0CoA) [cytosol]
   Genes: WP_029705763.1 or WP_029705996.1 or WP_029706618.1 or WP_029707473.1 or WP_076069272.1 or WP_083664576.1

80. Fatty-acid-CoA thioesterase (tetradecanoate), EC 3.1.2.2
   H2O + Tetradecanoyl-CoA (n-C14:0CoA) -> CoA + H+ + Tetradecanoate (n-C14:0)  (cytosol)
   Genes: WP_029708676.1 or WP_081708565.1

81. Fatty-acid-CoA ligase (tetradecenoate transport via vectoral Co-A coupling)
   ATP [cytosol] + CoA [cytosol] + H+ [periplasm] + Tetradecenoate (n-C14:1) [periplasm] -> AMP [cytosol] + H+ [cytosol] + Diphosphate [cytosol] + Tetradecenoyl-CoA (n-C14:1CoA) [cytosol]
   Genes: WP_029705763.1 or WP_029706618.1 or WP_029707473.1 or WP_076069272.1

82. Fatty-acid-CoA thioesterase (tetradecenoate)
   H2O + Tetradecenoyl-CoA (n-C14:1CoA) -> CoA + H+ + Tetradecenoate (n-C14:1)  (cytosol)
   Genes: WP_081708565.1

83. Fatty-acid-CoA ligase (hexadecanoate transport via vectoral Co-A coupling)
   ATP [cytosol] + CoA [cytosol] + H+ [periplasm] + Hexadecanoate (n-C16:0) [periplasm] -> AMP [cytosol] + H+ [cytosol] + Palmitoyl-CoA (n-C16:0CoA) [cytosol] + Diphosphate [cytosol]
   Genes: WP_029705763.1 or WP_029705996.1 or WP_029706618.1 or WP_029707473.1 or WP_076069272.1 or WP_083664576.1

84. Fatty-acid-CoA thioesterase (hexadecanoate), EC 3.1.2.22
   H2O + Palmitoyl-CoA (n-C16:0CoA) -> CoA + H+ + Hexadecanoate (n-C16:0)  (cytosol)
   Genes: WP_029708676.1 or WP_081708565.1

85. Fatty-acid-CoA ligase (hexadecenoate transport via vectoral Co-A coupling)
   ATP [cytosol] + CoA [cytosol] + H+ [periplasm] + Hexadecenoate (n-C16:1) [periplasm] -> AMP [cytosol] + H+ [cytosol] + Hexadecenoyl-CoA (n-C16:1CoA) [cytosol] + Diphosphate [cytosol]
   Genes: WP_029705763.1 or WP_029706618.1 or WP_029707473.1 or WP_076069272.1

86. Fatty-acid-CoA thioesterase (hexadecenoate)
   H2O + Hexadecenoyl-CoA (n-C16:1CoA) -> CoA + H+ + Hexadecenoate (n-C16:1)  (cytosol)
   Genes: WP_029708676.1 or WP_081708565.1

87. Fatty-acid-CoA ligase (octadecanoate transport via vectoral Co-A coupling)
   ATP [cytosol] + CoA [cytosol] + H+ [periplasm] + Octadecanoate (n-C18:0) [periplasm] -> AMP [cytosol] + H+ [cytosol] + Diphosphate [cytosol] + Stearoyl-CoA (n-C18:0CoA) [cytosol]
   Genes: WP_029705763.1 or WP_029706618.1 or WP_029707473.1 or WP_076069272.1

88. Fatty-acid-CoA thioesterase (octadecanoate), EC 3.1.2.2
   H2O + Stearoyl-CoA (n-C18:0CoA) -> CoA + H+ + Octadecanoate (n-C18:0)  (cytosol)
   Genes: WP_081708565.1

89. Fatty-acid-CoA ligase (octadecenoate transport via vectoral Co-A coupling)
   ATP [cytosol] + CoA [cytosol] + H+ [periplasm] + Octadecenoate (n-C18:1) [periplasm] -> AMP [cytosol] + H+ [cytosol] + Octadecenoyl-CoA (n-C18:1CoA) [cytosol] + Diphosphate [cytosol]
   Genes: WP_029705763.1 or WP_029706618.1 or WP_029707473.1 or WP_076069272.1

90. Fatty-acid-CoA thioesterase (octadecenoate)
   H2O + Octadecenoyl-CoA (n-C18:1CoA) -> CoA + H+ + Octadecenoate (n-C18:1)  (cytosol)
   Genes: WP_081708565.1

91. Fatty-acid-CoA ligase (hexanoate transport via vectoral Co-A coupling)
   ATP [cytosol] + CoA [cytosol] + H+ [periplasm] + Hexanoate (n-C6:0) [periplasm] -> AMP [cytosol] + H+ [cytosol] + Hexanoyl-CoA (n-C6:0CoA) [cytosol] + Diphosphate [cytosol]
   Genes: WP_029705763.1 or WP_029705996.1 or WP_029706618.1 or WP_029707473.1 or WP_076069272.1 or WP_083664576.1

92. Fatty-acid-CoA thioesterase (hexanoate)
   H2O + Hexanoyl-CoA (n-C6:0CoA) -> CoA + H+ + Hexanoate (n-C6:0)  (cytosol)
   Genes: WP_081708565.1

93. Fatty-acid-CoA ligase (octanoate transport via vectoral Co-A coupling)
   ATP [cytosol] + CoA [cytosol] + H+ [periplasm] + Octanoate (n-C8:0) [periplasm] -> AMP [cytosol] + H+ [cytosol] + Octanoyl-CoA (n-C8:0CoA) [cytosol] + Diphosphate [cytosol]
   Genes: WP_029705763.1 or WP_029705996.1 or WP_029706618.1 or WP_029707473.1 or WP_076069272.1 or WP_083664576.1

94. Fatty-acid-CoA thioesterase (octanoate)
   H2O + Octanoyl-CoA (n-C8:0CoA) -> CoA + H+ + Octanoate (n-C8:0)  (cytosol)
   Genes: WP_081708565.1

95. Glucosamine-1-phosphate N-acetyltransferase, EC 2.3.1.157
   Acetyl-CoA + D-Glucosamine 1-phosphate -> N-Acetyl-D-glucosamine 1-phosphate + CoA + H+  (cytosol)
   Genes: WP_029707283.1

96. UDP-N-acetylglucosamine diphosphorylase, EC 2.7.7.23
   N-Acetyl-D-glucosamine 1-phosphate + H+ + UTP -> Diphosphate + UDP-N-acetyl-D-glucosamine  (cytosol)
   Genes: WP_029707283.1

97. UDP-N-acetylglucosamine 1-carboxyvinyltransferase, EC 2.5.1.7
   Phosphoenolpyruvate + UDP-N-acetyl-D-glucosamine -> Phosphate + UDP-N-acetyl-3-O-(1-carboxyvinyl)-D-glucosamine  (cytosol)
   Genes: WP_029706226.1 or WP_029707372.1

98. UDP-N-acetylenolpyruvoylglucosamine reductase, EC 1.3.1.98
   H+ + NADPH + UDP-N-acetyl-3-O-(1-carboxyvinyl)-D-glucosamine -> NADP+ + UDP-N-acetylmuramate  (cytosol)
   Genes: WP_029706163.1

99. UDP-N-acetylmuramoyl-L-alanine synthetase, EC 6.3.2.8
   L-Alanine + ATP + UDP-N-acetylmuramate -> ADP + H+ + Phosphate + UDP-N-acetylmuramoyl-L-alanine  (cytosol)
   Genes: WP_029707804.1

100. UDP-N-acetylmuramoyl-L-alanyl-D-glutamate synthetase, EC 6.3.2.9
   ATP + D-Glutamate + UDP-N-acetylmuramoyl-L-alanine -> ADP + H+ + Phosphate + UDP-N-acetylmuramoyl-L-alanyl-D-glutamate  (cytosol)
   Genes: WP_081708630.1

101. UDP-N-acetylmuramoyl-L-alanyl-D-glutamyl-meso-2,6-diaminopimelate synthetase, EC 6.3.2.13
   Meso-2,6-Diaminoheptanedioate + ATP + UDP-N-acetylmuramoyl-L-alanyl-D-glutamate -> ADP + H+ + Phosphate + UDP-N-acetylmuramoyl-L-alanyl-D-gamma-glutamyl-meso-2,6-diaminopimelate  (cytosol)
   Genes: WP_029707810.1

102. Alpha-D-glucose cytidylyltransferase, EC 2.7.7.33
   CTP + D-Glucose 1-phosphate + H+ <-> Diphosphate + CDP-glucose  (cytosol)

103. CDP glucose 4 6 dehydratase, EC 4.2.1.45
   CDP-glucose -> H2O + CDP-4-dehydro-6-deoxy-D-glucose  (cytosol)

104. CDP 4 dehydro 6 deoxyglucose reductase
   H+ + NADH + CDP-4-dehydro-6-deoxy-D-glucose -> H2O + NAD+ + CDP-4-dehydro-3-6-dideoxy-D-glucose  (cytosol)

105. CDP abequose synthase
   H+ + NADH + CDP-4-dehydro-3-6-dideoxy-D-glucose -> NAD+ + CDP-abequose  (cytosol)

106. Abequosyl transferase
   CDP-abequose + Undecaprenyl diphosphate galactose-rhamnose-mannose -> CDP + H+ + Undecaprenyl diphosphate galactose-rhamnose-mannose-abequose  (cytosol)

107. O-antigen Acetyl-Transferase
   Acetyl-CoA + Undecaprenyl diphosphate galactose-rhamnose-mannose-abequose -> CoA + Undecaprenyl diphosphate galactose-rhamnose-mannose-abequose-acetyl  (cytosol)

108. Glucose-1-phosphate thymidylyltransferase, EC 2.7.7.24
   DTTP + D-Glucose 1-phosphate + H+ -> DTDPglucose + Diphosphate  (cytosol)
   Genes: WP_029707168.1

109. DTDPglucose 4,6-dehydratase, EC 4.2.1.46
   DTDPglucose -> DTDP-4-dehydro-6-deoxy-D-glucose + H2O  (cytosol)
   Genes: WP_029705333.1 or WP_029705441.1 or WP_029707166.1 or WP_029708079.1

110. DTDP-4-dehydrorhamnose 3,5-epimerase, EC 5.1.3.13
   DTDP-4-dehydro-6-deoxy-D-glucose -> DTDP-4-dehydro-6-deoxy-L-mannose  (cytosol)
   Genes: WP_029707169.1

111. DTDP-4-dehydrorhamnose reductase, EC 1.1.1.133
   DTDP-4-dehydro-6-deoxy-L-mannose + H+ + NADPH -> DTDP-L-rhamnose + NADP+  (cytosol)
   Genes: WP_029707167.1 or WP_051391618.1

112. Rhamnosyl transferase
   DTDP-L-rhamnose + Undecaprenyl diphosphate galactose -> DTDP + H+ + Undecaprenyl diphosphate galactose-rhamnose  (cytosol)

113. Mannosyl transferase
   GDP-D-mannose + Undecaprenyl diphosphate galactose-rhamnose -> GDP + H+ + Undecaprenyl diphosphate galactose-rhamnose-mannose  (cytosol)

114. Glutamine-fructose-6-phosphate transaminase, EC 2.6.1.16
   D-Fructose 6-phosphate + L-Glutamine -> D-Glucosamine 6-phosphate + L-Glutamate  (cytosol)
   Genes: WP_029707288.1

115. Phosphoglucosamine mutase, EC 5.4.2.10
   D-Glucosamine 1-phosphate <-> D-Glucosamine 6-phosphate  (cytosol)
   Genes: WP_029705866.1

116. Glutamate racemase, EC 5.1.1.3
   D-Glutamate <-> L-Glutamate  (cytosol)
   Genes: WP_029705784.1

117. Myo-inositol 1-phosphatase, EC 3.1.3.25
   H2O + 1D-myo-Inositol 1-phosphate -> Myo-Inositol + Phosphate  (cytosol)
   Genes: WP_029709781.1

118. Undecaprenyl-diphosphatase
   H2O + Undecaprenyl diphosphate -> H+ + Phosphate + Undecaprenyl phosphate  (cytosol)
   Genes: WP_029709764.1

119. Undecaprenol-phosphate galactosephosphotransferase
   2 H+ + Undecaprenyl phosphate + UDPgalactose -> UMP + Undecaprenyl diphosphate galactose  (cytosol)

120. Undecaprenyl phosphate 4-amino-4-deoxy L-arabinose synthase
   Undecaprenyl phosphate + Uridine 5''-diphospho-{beta}-4-deoxy-4-amino-L-arabinose -> Undecaprenyl phosphate-4-amino-4-deoxy-L-arabinose + UDP  (cytosol)

121. UDPglucose 6-dehydrogenase, EC 1.1.1.22
   H2O + 2 NAD+ + UDPglucose -> 3 H+ + 2 NADH + UDP-D-glucuronate  (cytosol)

122. GDP-mannose phyrophosphatase, EC 3.6.1.21
   GDP-D-mannose + H2O -> GMP + 2 H+ + D-Mannose 1-phosphate  (cytosol)
   Genes: WP_029707285.1

123. Mannose-1-phosphate guanylyltransferase (GDP), EC 2.7.7.22
   GDP + H+ + D-Mannose 1-phosphate -> GDP-D-mannose + Phosphate  (cytosol)
   Genes: WP_029705312.1 or WP_029708064.1

Genes: WP_029705880.1, WP_029705329.1, WP_029705393.1, WP_029707633.1, WP_029709108.1, WP_029709495.1, WP_037248134.1, WP_029706439.1, WP_029706444.1, WP_029709106.1, WP_029709110.1, WP_029706453.1, WP_029709107.1, WP_029707803.1, WP_029709545.1, WP_029707839.1, WP_029707840.1, WP_081708565.1, WP_029708676.1, WP_029705763.1, WP_029705996.1, WP_029706618.1, WP_029707473.1, WP_076069272.1, WP_083664576.1, WP_029707283.1, WP_029707168.1, WP_029707285.1, WP_029707288.1, WP_029705784.1, WP_029705312.1, WP_029708064.1, WP_029709781.1, WP_029707808.1, WP_029705866.1, WP_029707169.1, WP_029707167.1, WP_051391618.1, WP_029705333.1, WP_029705441.1, WP_029707166.1, WP_029708079.1, WP_029707810.1, WP_029706226.1, WP_029707372.1, WP_029707805.1, WP_081708630.1, WP_029707804.1, WP_029706163.1, WP_029709764.1, WP_029707809.1

Subsystem: Cell Envelope Biosynthesis